Pathway: Alanine, aspartate and glutamate metabolism - Rickettsia monacensis
KEGG pathway rmc00250
Organism: Rickettsia monacensis (Prokaryotes > Bacteria > Alphaproteobacteria > Rickettsia)
Genes are placed on KEGG's reference pathway by orthology. The organism may not use every step.
Class: Metabolism > Amino acid metabolism

[Reactions]
Succinate semialdehyde => Succinate. Succinate semialdehyde + NAD+ + H2O <=> Succinate + NADH + H+ (R00713, EC 1.2.1.16). Catalysed by succinate-semialdehyde dehydrogenase / glutarate-semialdehyde dehydrogenase: gabD (RMONA_05315).
Succinate semialdehyde => Succinate. Succinate semialdehyde + NADP+ + H2O <=> Succinate + NADPH + H+ (R00714, EC 1.2.1.16, 1.2.1.79). Catalysed by succinate-semialdehyde dehydrogenase / glutarate-semialdehyde dehydrogenase: gabD.
L-Glutamate <=> Ammonia + 2-Oxoglutarate. L-Glutamate + NAD+ + H2O <=> 2-Oxoglutarate + Ammonia + NADH + H+ (R00243, EC 1.4.1.2). Catalysed by glutamate dehydrogenase: gdhB (RMONA_00810).
L-Aspartate <=> Oxaloacetate. L-Aspartate + 2-Oxoglutarate <=> Oxaloacetate + L-Glutamate (R00355, EC 2.6.1.1). Catalysed by aspartate aminotransferase: RMONA_02290.
